A KEGG organism pathway
Organism: Nocardia otitidiscaviarum (Prokaryotes > Bacteria > Actinomycetota > Nocardia)
Genes are placed on KEGG's reference pathway by orthology. The organism may not use every step.

## Reaction sequence 1
(1) L-Arginine => L-Ornithine. L-Arginine + H2O <=> L-Ornithine + Urea (R00551, EC 3.5.3.1). Catalysed by arginase: FOH10_14815. Alternatively: L-Arginine + 2 H2O <=> L-Ornithine + CO2 + 2 Ammonia (R13308, EC 3.5.3.27). Catalysed by arginine dihydrolase: FOH10_31840.
(2) L-Ornithine => Putrescine. L-Ornithine <=> Putrescine + CO2 (R00670, EC 4.1.1.17). Catalysed by ornithine decarboxylase: FOH10_19075.

## Reaction sequence 2
(1) L-Glutamate => L-Glutamyl 5-phosphate. ATP + L-Glutamate <=> ADP + L-Glutamyl 5-phosphate (R00239, EC 2.7.2.11). Catalysed by glutamate 5-kinase: FOH10_22835.
(2) L-Glutamyl 5-phosphate => L-Glutamate 5-semialdehyde. L-Glutamate 5-semialdehyde + Orthophosphate + NADP+ <=> L-Glutamyl 5-phosphate + NADPH + H+ (R03313, EC 1.2.1.41). Catalysed by glutamate-5-semialdehyde dehydrogenase: FOH10_22520.
(3) L-Glutamate 5-semialdehyde <=> (S)-1-Pyrroline-5-carboxylate. L-Glutamate 5-semialdehyde <=> (S)-1-Pyrroline-5-carboxylate + H2O (R03314). Non-enzymatic.
(4) (S)-1-Pyrroline-5-carboxylate <=> L-Proline. L-Proline + NADP+ <=> (S)-1-Pyrroline-5-carboxylate + NADPH + H+ (R01251, EC 1.5.1.2). Catalysed by pyrroline-5-carboxylate reductase: FOH10_34540.

## Reaction sequence 3 (genes listed for only part of it)
(1) Putrescine => N-Acetylputrescine. Reaction R01156. No gene is listed for this step.
(2) N-Acetylputrescine => N4-Acetylaminobutanal. N-Acetylputrescine + H2O + Oxygen <=> N4-Acetylaminobutanal + Ammonia + Hydrogen peroxide (R04025, EC 1.4.3.4). Catalysed by monoamine oxidase: FOH10_20470, FOH10_13415.
(3) N4-Acetylaminobutanal => 4-Acetamidobutanoate. N4-Acetylaminobutanal + NAD+ + H2O <=> 4-Acetamidobutanoate + NADH + H+ (R05050, EC 1.2.1.3). Catalysed by aldehyde dehydrogenase (NAD+): FOH10_29825, FOH10_32775.
(4) 4-Acetamidobutanoate => 4-Aminobutanoate. Reaction R01987. No gene is listed for this step.

## Reaction sequence 4
(1) L-Proline => (S)-1-Pyrroline-5-carboxylate. L-Proline + Quinone <=> (S)-1-Pyrroline-5-carboxylate + Hydroquinone (R01253, EC 1.5.5.2). Catalysed by proline dehydrogenase: FOH10_15380, FOH10_02890.
(2) (S)-1-Pyrroline-5-carboxylate <=> L-Glutamate 5-semialdehyde. L-Glutamate 5-semialdehyde <=> (S)-1-Pyrroline-5-carboxylate + H2O (R03314). Non-enzymatic.
(3) L-Glutamate 5-semialdehyde => L-Glutamate. L-Glutamate 5-semialdehyde + NADP+ + H2O <=> L-Glutamate + NADPH + H+ (R13148, EC 1.2.1.88). Catalysed by 1-pyrroline-5-carboxylate dehydrogenase: pruA (FOH10_15385), pruA (FOH10_02885).

## Reaction sequence 5 (genes listed for only part of it)
(1) L-Arginine => Agmatine. L-Arginine <=> Agmatine + CO2 (R00566, EC 4.1.1.19). Catalysed by arginine decarboxylase: FOH10_13985.
(2) Agmatine => Putrescine. Reaction R01157. No gene is listed for this step.
(3) New starting compound: S-Adenosyl-L-methionine => S-Adenosylmethioninamine. Reaction R00178. No gene is listed for this step.
(4) S-Adenosylmethioninamine + Putrescine => Spermidine. S-Adenosylmethioninamine + Putrescine <=> 5'-Methylthioadenosine + Spermidine (R01920, EC 2.5.1.16). Catalysed by spermidine synthase: speD (FOH10_19080).

## Further reactions
L-Arginine <=> Guanidinoacetate. L-Arginine + Glycine <=> L-Ornithine + Guanidinoacetate (R00565, EC 2.1.4.1). Catalysed by glycine amidinotransferase: FOH10_04445.
(S)-1-Pyrroline-5-carboxylate <=> L-Proline. L-Proline + NAD+ <=> (S)-1-Pyrroline-5-carboxylate + NADH + H+ (R01248, EC 1.5.1.2). Catalysed by pyrroline-5-carboxylate reductase: FOH10_34540.
N(omega)-Hydroxyarginine => Nitric oxide. 2 N(omega)-Hydroxyarginine + Reduced flavodoxin + 2 Oxygen <=> 2 L-Citrulline + 2 Nitric oxide + Oxidized flavodoxin + 2 H2O (R11713, EC 1.14.14.47). Catalysed by nitric-oxide synthase, bacterial: FOH10_11235.
4-Guanidinobutanamide => 4-Guanidinobutanoate. 4-Guanidinobutanamide + H2O <=> 4-Guanidinobutanoate + Ammonia (R03180, EC 3.5.1.4). Catalysed by amidase: FOH10_15260, FOH10_06080, FOH10_23875, FOH10_29280, FOH10_02160.
4-Aminobutanoate => 4-Guanidinobutanoate. L-Arginine + 4-Aminobutanoate <=> L-Ornithine + 4-Guanidinobutanoate (R01989, EC 2.1.4.1). Catalysed by glycine amidinotransferase: FOH10_04445.
L-Arginine => N(omega)-Hydroxyarginine. 2 L-Arginine + 2 Reduced flavodoxin + 2 Oxygen <=> 2 N(omega)-Hydroxyarginine + 2 Oxidized flavodoxin + 2 H2O (R11712, EC 1.14.14.47). Catalysed by nitric-oxide synthase, bacterial: FOH10_11235.
Agmatine => N-Carbamoylputrescine. Agmatine + H2O <=> N-Carbamoylputrescine + Ammonia (R01416, EC 3.5.3.12). Catalysed by agmatine deiminase: FOH10_16315.
4-Aminobutyraldehyde => 4-Aminobutanoate. 4-Aminobutyraldehyde + NADP+ + H2O <=> 4-Aminobutanoate + NADPH + H+ (R01986, EC 1.2.1.3). Catalysed by aldehyde dehydrogenase (NAD+): FOH10_29825, FOH10_32775.
4-Aminobutyraldehyde => 4-Aminobutanoate. 4-Aminobutyraldehyde + NAD+ + H2O <=> 4-Aminobutanoate + NADH + H+ (R02549, EC 1.2.1.3). Catalysed by aldehyde dehydrogenase (NAD+): FOH10_29825, FOH10_32775.
Putrescine => N-Acetylputrescine. Acetyl-CoA + Putrescine <=> CoA + N-Acetylputrescine (R01154, EC 2.3.1.57). Catalysed by diamine N-acetyltransferase: FOH10_15575.
Putrescine => 4-Aminobutyraldehyde. Putrescine + Pyruvate <=> 4-Aminobutyraldehyde + L-Alanine (R08714, EC 2.6.1.113). Catalysed by putrescine---pyruvate transaminase: FOH10_19355.
L-Glutamate 5-semialdehyde => L-Glutamate. L-Glutamate 5-semialdehyde + NAD+ + H2O <=> L-Glutamate + NADH + H+ (R00245, EC 1.2.1.88). Catalysed by 1-pyrroline-5-carboxylate dehydrogenase: pruA.
(S)-1-Pyrroline-5-carboxylate => L-Glutamate. (S)-1-Pyrroline-5-carboxylate + NAD+ + 2 H2O <=> L-Glutamate + NADH + H+ (R00707, EC 1.2.1.88). Catalysed by 1-pyrroline-5-carboxylate dehydrogenase: pruA.
L-1-Pyrroline-3-hydroxy-5-carboxylate => Hydroxyproline. Hydroxyproline + NAD+ <=> L-1-Pyrroline-3-hydroxy-5-carboxylate + NADH + H+ (R03291, EC 1.5.1.2). Catalysed by pyrroline-5-carboxylate reductase: FOH10_34540.
L-1-Pyrroline-3-hydroxy-5-carboxylate => Hydroxyproline. Hydroxyproline + NADP+ <=> L-1-Pyrroline-3-hydroxy-5-carboxylate + NADPH + H+ (R03293, EC 1.5.1.2). Catalysed by pyrroline-5-carboxylate reductase: FOH10_34540.
L-4-Hydroxyglutamate semialdehyde => L-erythro-4-Hydroxyglutamate. L-erythro-4-Hydroxyglutamate + NADH + H+ <=> L-4-Hydroxyglutamate semialdehyde + NAD+ + H2O (R05051, EC 1.2.1.88). Catalysed by 1-pyrroline-5-carboxylate dehydrogenase: pruA.
L-1-Pyrroline-3-hydroxy-5-carboxylate => L-erythro-4-Hydroxyglutamate. L-1-Pyrroline-3-hydroxy-5-carboxylate + NAD+ + 2 H2O <=> L-erythro-4-Hydroxyglutamate + NADH + H+ (R04444, EC 1.2.1.88). Catalysed by 1-pyrroline-5-carboxylate dehydrogenase: pruA.
L-1-Pyrroline-3-hydroxy-5-carboxylate => L-erythro-4-Hydroxyglutamate. L-1-Pyrroline-3-hydroxy-5-carboxylate + NADP+ + 2 H2O <=> L-erythro-4-Hydroxyglutamate + NADPH + H+ (R04445, EC 1.2.1.88). Catalysed by 1-pyrroline-5-carboxylate dehydrogenase: pruA.
Peptide => L-Proline. Peptide + H2O <=> L-Proline + Peptide (R00135, EC 3.4.11.5). Catalysed by proline iminopeptidase: pip (FOH10_07035), pip (FOH10_20515).

Name of this pathway: Arginine and proline metabolism - Nocardia otitidiscaviarum
KEGG pathway nod00330
Class: Metabolism > Amino acid metabolism

## Modules complete in this genome
Polyamine biosynthesis, arginine => ornithine => putrescine (M00134)
GABA biosynthesis, eukaryotes, putrescine => GABA (M00135)
Proline biosynthesis, glutamate => proline (M00015)
Proline degradation, proline => glutamate (M00970)
